A KEGG organism pathway
Organism: Mycoplasmopsis bovis Hubei-1 (Prokaryotes > Bacteria > Mycoplasmatota > Mycoplasmopsis)
Derived from the reference map by orthology, which does not show that the pathway is active here.

[Reaction sequence 1 (genes listed for only part of it)]
1. Tetrahydrofolate <=> 5,10-Methylenetetrahydrofolate. 5,10-Methylenetetrahydrofolate + Glycine + H2O <=> Tetrahydrofolate + L-Serine (R00945, EC 2.1.2.1). Catalysed by glycine hydroxymethyltransferase: glyA (MMB_0071).
2. 5,10-Methylenetetrahydrofolate <=> 5,10-Methenyltetrahydrofolate. 5,10-Methylenetetrahydrofolate + NADP+ <=> 5,10-Methenyltetrahydrofolate + NADPH (R01220, EC 1.5.1.5). Catalysed by methylenetetrahydrofolate dehydrogenase (NADP+) / methenyltetrahydrofolate cyclohydrolase: folD (MMB_0141).
3. 5,10-Methenyltetrahydrofolate <=> 10-Formyltetrahydrofolate. 5,10-Methenyltetrahydrofolate + H2O <=> 10-Formyltetrahydrofolate + H+ (R01655, EC 3.5.4.9). Catalysed by methylenetetrahydrofolate dehydrogenase (NADP+) / methenyltetrahydrofolate cyclohydrolase: folD.
4. 10-Formyltetrahydrofolate <=> Tetrahydrofolate. Reaction R00943. No gene is listed for this step.

[Further reactions]
- L-Methionine => S-Adenosyl-L-methionine. Orthophosphate + Diphosphate + S-Adenosyl-L-methionine <=> ATP + L-Methionine + H2O (R00177, EC 2.5.1.6). Catalysed by S-adenosylmethionine synthetase: metK (MMB_0624).
- Folinic acid => 5,10-Methenyltetrahydrofolate. ATP + Folinic acid + H+ <=> ADP + Orthophosphate + 5,10-Methenyltetrahydrofolate (R02301, EC 6.3.3.2). Catalysed by 5-formyltetrahydrofolate cyclo-ligase: MMB_0618.

[Other genes on the map]
- pdhD (MMB_0100): dihydrolipoyl dehydrogenase [K00382; EC 1.8.1.4]

This pathway is One carbon pool by folate - Mycoplasmopsis bovis Hubei-1.
KEGG pathway mbh00670
Class: Metabolism > Metabolism of cofactors and vitamins
